Coenzyme A biosynthesis in Lentzea jiangxiensis

Class: Cofactor biosynthesis. Proteins placed by automatic annotation (unreviewed entries).

Sub-pathway: CoA from (R)-pantothenate
Step 1 of 5: pantothenate kinase (EC 2.7.1.33). Genes: coaX (SAMN05421507_104351, A0A1H0NBK7)
  (R)-pantothenate + ATP = (R)-4'-phosphopantothenate + ADP + H(+) [RHEA:16373]
Step 3 of 5: phosphopantothenoylcysteine decarboxylase (EC 4.1.1.36); phosphopantothenate--cysteine ligase (CTP) (EC 6.3.2.5). Genes: coaBC (SAMN05421507_105255, A0A1H0Q062)
  N-[(R)-4-phosphopantothenoyl]-L-cysteine + H(+) = (R)-4'-phosphopantetheine + CO2 [RHEA:16793]
  (R)-4'-phosphopantothenate + L-cysteine + CTP = N-[(R)-4-phosphopantothenoyl]-L-cysteine + CMP + diphosphate + H(+) [RHEA:19397]
Step 4 of 5: pantetheine-phosphate adenylyltransferase (EC 2.7.7.3). Genes: coaD (SAMN05421507_1011012, A0A1H0G0H3)
  (R)-4'-phosphopantetheine + ATP + H(+) = 3'-dephospho-CoA + diphosphate [RHEA:19801]
Step 5 of 5: dephospho-CoA kinase (EC 2.7.1.24). Genes: coaE (SAMN05421507_1011481, A0A1H0H320)
  3'-dephospho-CoA + ATP = ADP + CoA + H(+) [RHEA:18245]
